# Cysteine and methionine metabolism - Acanthaster planci (crown-of-thorns starfish)
KEGG pathway aplc00270
Organism: Acanthaster planci (crown-of-thorns starfish) (Eukaryotes > Animals > other Deuterostomes > Echinoderms)
Genes are placed on KEGG's reference pathway by orthology. The organism may not use every step.
Class: Metabolism > Amino acid metabolism

Cysteine and methionine are sulfur-containing amino acids. Cysteine is synthesized from serine through different pathways in different organism groups. In bacteria and plants, cysteine is converted from serine (via acetylserine) by transfer of hydrogen sulfide. In animals, methionine-derived homocysteine is used as sulfur source and its condensation product with serine (cystathionine) is converted to cysteine. Cysteine is metabolized to pyruvate in multiple routes. Methionine is an essential amino acid, which animals cannot synthesize. In bacteria and plants, methionine is synthesized from aspartate. S-Adenosylmethionine (SAM), synthesized from methionine and ATP, is a methyl group donor in many important transfer reactions including DNA methylation for regulation of gene expression. SAM may also be used to regenerate methionine in the methionine salvage pathway.

[Methionine salvage pathway (module M00034, complete in this genome)]
Step 1: L-Methionine => S-Adenosyl-L-methionine. Orthophosphate + Diphosphate + S-Adenosyl-L-methionine <=> ATP + L-Methionine + H2O (R00177, EC 2.5.1.6). Catalysed by S-adenosylmethionine synthetase: 110982476, mat2b (110984448).
Step 2: S-Adenosyl-L-methionine => S-Adenosylmethioninamine. S-Adenosyl-L-methionine + H+ <=> S-Adenosylmethioninamine + CO2 (R00178, EC 4.1.1.50). Catalysed by S-adenosylmethionine decarboxylase: amd1 (110974523).
Step 3: S-Adenosylmethioninamine => 5'-Methylthioadenosine. S-Adenosylmethioninamine + Putrescine <=> 5'-Methylthioadenosine + Spermidine (R01920, EC 2.5.1.16). Catalysed by spermidine synthase: srm (110982648), 110982690.
Step 4: 5'-Methylthioadenosine => 5-Methylthio-D-ribose. Reaction R01401. No gene is listed for this step.
Step 5: 5-Methylthio-D-ribose => S-Methyl-5-thio-D-ribose 1-phosphate. Reaction R04143. No gene is listed for this step.
Alternative to steps 4-5: 5'-Methylthioadenosine => S-Methyl-5-thio-D-ribose 1-phosphate. 5'-Methylthioadenosine + Orthophosphate <=> Adenine + S-Methyl-5-thio-D-ribose 1-phosphate (R01402, EC 2.4.2.28). Catalysed by 5'-methylthioadenosine phosphorylase: mtap (110984392).
Step 6: S-Methyl-5-thio-D-ribose 1-phosphate <=> S-Methyl-5-thio-D-ribulose 1-phosphate (R04420, EC 5.3.1.23). Catalysed by methylthioribose-1-phosphate isomerase: 110981198.
Step 7: S-Methyl-5-thio-D-ribulose 1-phosphate => 2,3-Diketo-5-methylthiopentyl-1-phosphate. S-Methyl-5-thio-D-ribulose 1-phosphate <=> 2,3-Diketo-5-methylthiopentyl-1-phosphate + H2O (R07392, EC 4.2.1.109). Catalysed by methylthioribulose-1-phosphate dehydratase: 110974911.
Step 8: 2,3-Diketo-5-methylthiopentyl-1-phosphate => 2-Hydroxy-3-keto-5-methylthiopentenyl-1-phosphate. Reaction R07393. No gene is listed for this step.
Step 9: 2-Hydroxy-3-keto-5-methylthiopentenyl-1-phosphate => 1,2-Dihydroxy-5-(methylthio)pent-1-en-3-one. Reaction R07394. No gene is listed for this step.
Alternative to steps 8-9: 2,3-Diketo-5-methylthiopentyl-1-phosphate => 1,2-Dihydroxy-5-(methylthio)pent-1-en-3-one. 2,3-Diketo-5-methylthiopentyl-1-phosphate + H2O <=> 1,2-Dihydroxy-5-(methylthio)pent-1-en-3-one + Orthophosphate (R07395, EC 3.1.3.77). Catalysed by enolase-phosphatase E1: enoph1 (110987133).
Step 10: 1,2-Dihydroxy-5-(methylthio)pent-1-en-3-one => 4-Methylthio-2-oxobutanoic acid. 1,2-Dihydroxy-5-(methylthio)pent-1-en-3-one + Oxygen <=> 4-Methylthio-2-oxobutanoic acid + Formate (R07364, EC 1.13.11.54). Catalysed by 1,2-dihydroxy-3-keto-5-methylthiopentene dioxygenase: adi1 (110985779).
Step 11: 4-Methylthio-2-oxobutanoic acid => L-Methionine. 4-Methylthio-2-oxobutanoic acid + L-Glutamate <=> L-Methionine + 2-Oxoglutarate (R07396, EC 2.6.1.5). Catalysed by tyrosine aminotransferase: tat (110983037).

[Methionine degradation (module M00035, complete in this genome)]
Step 1: L-Methionine => S-Adenosyl-L-methionine. Reaction R00177 (110982476, mat2b), as in step 1 of module M00034.
Step 2: S-Adenosyl-L-methionine => S-Adenosyl-L-homocysteine. S-Adenosyl-L-methionine + DNA cytosine <=> S-Adenosyl-L-homocysteine + 5-Methylcytosine in DNA (R04858, EC 2.1.1.37). Catalysed by DNA (cytosine-5)-methyltransferase 1: dnmt1 (110981385).
Step 3: S-Adenosyl-L-homocysteine => L-Homocysteine. S-Adenosyl-L-homocysteine + H2O <=> Adenosine + L-Homocysteine (R00192, EC 3.13.2.1). Catalysed by adenosylhomocysteinase: ahcy (110980116), 110983328.
Step 4: L-Serine + L-Homocysteine => L-Cystathionine. L-Serine + L-Homocysteine <=> L-Cystathionine + H2O (R01290, EC 4.2.1.22). Catalysed by cystathionine beta-synthase: LOC110986482 (110986482), LOC110986497 (110986497).

[Further reactions]
L-Cystathionine => L-Homocysteine. L-Cystathionine + H2O <=> L-Homocysteine + Ammonia + Pyruvate (R01286, EC 4.4.1.13). Catalysed by kynurenine---oxoglutarate transaminase / cysteine-S-conjugate beta-lyase / glutamine---phenylpyruvate transaminase: 110981090.
L-Homocysteine => L-Methionine. 5-Methyltetrahydrofolate + L-Homocysteine <=> Tetrahydrofolate + L-Methionine (R00946, EC 2.1.1.13). Catalysed by 5-methyltetrahydrofolate--homocysteine methyltransferase: 110979637.
L-Cystathionine <=> L-Cysteine. L-Cystathionine + H2O <=> L-Cysteine + Ammonia + 2-Oxobutanoate (R01001, EC 4.4.1.1). Catalysed by cystathionine gamma-lyase: cth (110977442).
O-Acetyl-L-serine + Hydrogen sulfide => L-Cysteine. O-Acetyl-L-serine + Hydrogen sulfide <=> L-Cysteine + Acetate (R00897, EC 2.5.1.47). Catalysed by cysteine synthase: 110988971.
S-Adenosyl-L-methionine => S-Adenosyl-L-homocysteine. S-Adenosyl-L-methionine + Glycine <=> S-Adenosyl-L-homocysteine + Sarcosine (R00367, EC 2.1.1.20). Catalysed by glycine N-methyltransferase: 110974275, 110981790.
S-Adenosylmethioninamine => 5'-Methylthioadenosine. S-Adenosylmethioninamine + Spermidine <=> 5'-Methylthioadenosine + Spermine (R02869, EC 2.5.1.22). Catalysed by spermine synthase: 110984481.
1,2-Dihydroxy-5-(methylthio)pent-1-en-3-one => 3-(Methylthio)propanoate. 1,2-Dihydroxy-5-(methylthio)pent-1-en-3-one + Oxygen <=> 3-(Methylthio)propanoate + Formate + CO (R07363, EC 1.13.11.53). Catalysed by 1,2-dihydroxy-3-keto-5-methylthiopentene dioxygenase: adi1.
L-Homocysteine => L-Methionine. Betaine + L-Homocysteine <=> N,N-Dimethylglycine + L-Methionine (R02821, EC 2.1.1.5). Catalysed by betaine-homocysteine S-methyltransferase: LOC110974267 (110974267), LOC110984631 (110984631), LOC110984637 (110984637), 110984652, LOC110984655 (110984655), LOC110984668 (110984668), LOC110984669 (110984669), LOC110984679 (110984679), LOC110986934 (110986934), LOC110987105 (110987105), LOC110988857 (110988857), 110990180.
L-Homocysteine => L-Methionine. S-Methyl-L-methionine + L-Homocysteine <=> 2 L-Methionine (R11063, EC 2.1.1.10). Catalysed by homocysteine S-methyltransferase: LOC110987963 (110987963), LOC110987976 (110987976).
2-Oxobutanoate <=> (S)-2-Aminobutanoate. (S)-2-Aminobutanoate + 2-Oxoglutarate <=> 2-Oxobutanoate + L-Glutamate (R10991, EC 2.6.1.42). Catalysed by branched-chain amino acid aminotransferase: 110975395.
(S)-2-Aminobutanoate => gamma-L-Glutamyl-L-2-aminobutyrate. ATP + L-Glutamate + (S)-2-Aminobutanoate <=> ADP + Orthophosphate + gamma-L-Glutamyl-L-2-aminobutyrate (R10993, EC 6.3.2.2). Catalysed by glutamate---cysteine ligase catalytic subunit: gclc (110975346); glutamate---cysteine ligase regulatory subunit: gclm (110976392).
gamma-L-Glutamyl-L-2-aminobutyrate => Ophthalmate. ATP + gamma-L-Glutamyl-L-2-aminobutyrate + Glycine <=> ADP + Orthophosphate + Ophthalmate (R10994, EC 6.3.2.3). Catalysed by glutathione synthase: 110975626, 110975686.
2-Oxobutanoate <=> (S)-2-Aminobutanoate. L-Alanine + 2-Oxobutanoate <=> Pyruvate + (S)-2-Aminobutanoate (R10992, EC 2.6.1.44). Catalysed by alanine-glyoxylate transaminase / (R)-3-amino-2-methylpropionate-pyruvate transaminase: agxt2 (110989783).
L-Cysteine <=> Pyruvate. L-Cysteine + H2O <=> Hydrogen sulfide + Pyruvate + Ammonia (R00782, EC 4.4.1.1, 4.4.1.13). Catalysed by kynurenine---oxoglutarate transaminase / cysteine-S-conjugate beta-lyase / glutamine---phenylpyruvate transaminase: 110981090; cystathionine gamma-lyase: cth.
L-Cysteine => 3-Sulfino-L-alanine. L-Cysteine + Oxygen <=> 3-Sulfino-L-alanine (R00893, EC 1.13.11.20). Catalysed by cysteine dioxygenase: cdo1 (110979355).
3-Sulfino-L-alanine => 3-Sulfinylpyruvate. 3-Sulfino-L-alanine + 2-Oxoglutarate <=> 3-Sulfinylpyruvate + L-Glutamate (R02619, EC 2.6.1.1). Catalysed by aspartate aminotransferase, cytoplasmic: got1 (110977055); aspartate aminotransferase, mitochondrial: got2 (110974732).
L-Cysteine <=> Mercaptopyruvate. L-Cysteine + 2-Oxoglutarate <=> Mercaptopyruvate + L-Glutamate (R00895, EC 2.6.1.3). Catalysed by cysteine transaminase: 110990160.
Mercaptopyruvate => 3-Mercaptolactate. 3-Mercaptolactate + NAD+ <=> Mercaptopyruvate + NADH + H+ (R03104, EC 1.1.1.27). Catalysed by L-lactate dehydrogenase: 110976729.
Mercaptopyruvate => Pyruvate. Mercaptopyruvate + Thioredoxin <=> Hydrogen sulfide + Pyruvate + Thioredoxin disulfide (R03105, EC 2.8.1.2). Catalysed by thiosulfate/3-mercaptopyruvate sulfurtransferase: 110973732.
L-Cysteine <=> Mercaptopyruvate. L-Cysteine + 2-Oxoglutarate <=> Mercaptopyruvate + Glutamate (R00896, EC 2.6.1.1). Catalysed by aspartate aminotransferase, cytoplasmic: got1; aspartate aminotransferase, mitochondrial: got2.
L-Cysteate <=> 3-Sulfopyruvate. L-Cysteate + 2-Oxoglutarate <=> 3-Sulfopyruvate + L-Glutamate (R02433, EC 2.6.1.1). Catalysed by aspartate aminotransferase, cytoplasmic: got1; aspartate aminotransferase, mitochondrial: got2.
D-Cysteine => Pyruvate. D-Cysteine + H2O <=> Hydrogen sulfide + Ammonia + Pyruvate (R01874, EC 4.4.1.15). Catalysed by D-cysteine desulfhydrase: 110981011, 110981012.
L-Cystine => Thiocysteine. L-Cystine + H2O <=> Pyruvate + Ammonia + Thiocysteine (R02408, EC 4.4.1.1, 4.4.1.13). Catalysed by kynurenine---oxoglutarate transaminase / cysteine-S-conjugate beta-lyase / glutamine---phenylpyruvate transaminase: 110981090; cystathionine gamma-lyase: cth.
L-Serine => Dehydroalanine. L-Serine <=> Dehydroalanine + H2O (R00590, EC 4.3.1.17). Catalysed by L-serine/L-threonine ammonia-lyase: 110976686.
O-Phospho-L-serine <=> 3-Phosphonooxypyruvate. O-Phospho-L-serine + 2-Oxoglutarate <=> 3-Phosphonooxypyruvate + L-Glutamate (R04173, EC 2.6.1.52). Catalysed by phosphoserine aminotransferase: psat1 (110976508).
3-Phosphonooxypyruvate <=> 3-Phospho-D-glycerate. 3-Phospho-D-glycerate + NAD+ <=> 3-Phosphonooxypyruvate + NADH + H+ (R01513, EC 1.1.1.95). Catalysed by D-3-phosphoglycerate dehydrogenase / 2-oxoglutarate reductase: phgdh (110983778).
O-Phospho-L-serine => L-Cysteine. O-Phospho-L-serine + Hydrogen sulfide <=> L-Cysteine + Orthophosphate (R07274, EC 2.5.1.47). Catalysed by cysteine synthase: 110988971.
(2R)-3-Sulfolactate <=> 3-Sulfopyruvate. (2R)-3-Sulfolactate + NAD+ <=> 3-Sulfopyruvate + NADH + H+ (R07136, EC 1.1.1.37). Catalysed by malate dehydrogenase: mdh1 (110976738); malate dehydrogenase: 110980666.

[Compounds on the reference map, across all species]
S-Adenosyl-L-methionine; S-Adenosyl-L-homocysteine; Pyruvate; L-Alanine; L-Aspartate; Glutathione; Sulfate; L-Serine; L-Methionine; Sulfite; L-Cysteine; 2-Oxobutanoate; L-Homocysteine; 5'-Methylthioadenosine; 3-Phospho-D-glycerate; L-Homoserine; Hydrogen sulfide; Methanethiol; L-Aspartate 4-semialdehyde; L-Cystine; L-Cysteate; 3-Sulfino-L-alanine; D-Cysteine; Mercaptopyruvate; O-Acetyl-L-serine; O-Phospho-L-serine; O-Acetyl-L-homoserine; O-Phospho-L-homoserine; O-Succinyl-L-homoserine; S-Adenosylmethioninamine; 4-Methylthio-2-oxobutanoic acid; 1-Aminocyclopropane-1-carboxylate; L-Homocystine; Thiocysteine; Dehydroalanine; L-Cystathionine; (S)-2-Aminobutanoate; L-Methionine S-oxide; 4-Phospho-L-aspartate; 5-Methylthio-D-ribose; N-Formylmethionine; 3-Phosphonooxypyruvate; S-Inosyl-L-homocysteine; S-Ribosyl-L-homocysteine; S-Methyl-5-thio-D-ribose 1-phosphate; S-Methyl-5-thio-D-ribulose 1-phosphate; Nicotianamine; Aminoacyl-L-methionine; S-Glutathionyl-L-cysteine; 3-Sulfinylpyruvate; 3-Sulfopyruvate; 3-Mercaptolactate; S-Sulfo-L-cysteine; Ethylene; 3-(Methylthio)propanoate; Sulfur dioxide; 1-Deoxy-D-xylulose 5-phosphate; HSO3-; (S)-3-Sulfolactate; (2R)-3-Sulfolactate; 1,2-Dihydroxy-5-(methylthio)pent-1-en-3-one; 2,3-Diketo-5-methylthiopentyl-1-phosphate; 2-Hydroxy-3-keto-5-methylthiopentenyl-1-phosphate; N-Acyl-L-homoserine lactone; 5'-S-Methyl-5'-thioinosine; gamma-L-Glutamyl-L-2-aminobutyrate; Ophthalmate; S-Methyl-1-thio-D-xylulose 5-phosphate

[Modules complete in this genome]
Methionine degradation (M00035)
Methionine salvage pathway (M00034)
Cysteine biosynthesis, homocysteine + serine => cysteine (M00338)

[Related pathways]
Glycolysis / Gluconeogenesis; Alanine, aspartate and glutamate metabolism; Glycine, serine and threonine metabolism; Valine, leucine and isoleucine biosynthesis; Taurine and hypotaurine metabolism; Glutathione metabolism; Pyruvate metabolism; Propanoate metabolism; Pantothenate and CoA biosynthesis; Terpenoid backbone biosynthesis; Sulfur metabolism
